AGORA2 Clostridioides difficile ERR1204032: genome-scale metabolic model of Clostridioides difficile ERR1204032 (version 2.01)
AGORA2 reconstructs the metabolism of human-associated microbes: drafts from KBase/ModelSEED refined with the DEMETER pipeline (Heinken et al. 2023, PMID 36658342).

The model has 1304 reactions, 1132 metabolites and 835 genes. Metabolites by compartment: cytosol 973, extracellular space 159.

Subsystems (reactions, genes):
- Exchange/demand reaction: 173, 106
- Transport, extracellular: 168, 186
- Glycerophospholipid metabolism: 163, 22
- Fatty acid synthesis: 109, 8
- Cell wall biosynthesis: 51, 25
- Nucleotide interconversion: 48, 30
- Glycolysis/gluconeogenesis: 33, 43
- Valine, leucine, and isoleucine metabolism: 31, 14
- Vitamin B12 metabolism: 24, 11
- Folate metabolism: 23, 14
- Arginine and proline metabolism: 20, 31
- Ubiquinone and other terpenoid-quinone biosynthesis: 18, 0
- Pyruvate metabolism: 18, 26
- Peptide metabolism: 18, 7
- Butanoate metabolism: 17, 21
- Glycine, serine, alanine, and threonine metabolism: 17, 22
- Methionine and cysteine metabolism: 16, 16
- Phenylalanine metabolism: 16, 15
- Citric acid cycle: 15, 14
- NAD metabolism: 15, 11
- Reactions with no subsystem: 14, 15
- Terpenoid backbone biosynthesis: 14, 8
- Pyrimidine catabolism: 14, 9
- Pentose phosphate pathway: 14, 20
- Starch and sucrose metabolism: 13, 17
- Aminosugar metabolism: 12, 12
- Purine catabolism: 11, 16
- Purine synthesis: 11, 11
- Alanine and aspartate metabolism: 11, 19
- Vitamin B2 metabolism: 11, 8
- Pyrimidine synthesis: 11, 21
- Histidine metabolism: 11, 14
- CoA synthesis: 10, 9
- Lysine metabolism: 10, 9
- Glyoxylate and dicarboxylate metabolism: 10, 8
- Fructose and mannose metabolism: 9, 10
- Propanoate metabolism: 8, 6
- Fatty acid oxidation: 8, 6
- Thiamine metabolism: 8, 12
- Glutamate metabolism: 7, 6
- Tryptophan metabolism: 7, 3
- Urea cycle: 7, 7
- Heme synthesis: 7, 4
- Vitamin B6 metabolism: 6, 4
- Glutathione metabolism: 6, 8
- Pentose and glucuronate interconversions: 6, 6
- Galactose metabolism: 6, 11
- Stickland reaction: 5, 0
- Tyrosine metabolism: 5, 15
- Beta-alanine metabolism: 4, 1
- Nucleotide salvage pathway: 4, 5
- Cholesterol metabolism: 4, 4
- Plant polysaccharide degradation: 3, 1
- Biotin metabolism: 2, 4
- Sulfur metabolism: 2, 4
- Nucleotide sugar metabolism: 2, 2
- tRNA Charging: 2, 1
- Biosynthesis of siderophore group nonribosomal peptides: 2, 3
- Benzoate degradation: 2, 2
- ROS detoxification: 2, 4
- Phosphonate and phosphinate metabolism: 1, 1
- Tetrahydrobiopterin metabolism: 1, 1
- Miscellaneous: 1, 1
- Naphthalene degradation: 1, 1
- Oxidative phosphorylation: 1, 1
- Lipoate metabolism: 1, 3
- Selenoamino acid metabolism: 1, 1
- Lipopolysaccharide biosynthesis: 1, 1
- Others: 1, 1
- Unassigned: 1, 1